Mycobactin biosynthesis in Mycolicibacterium smegmatis MC2 155

Class: Siderophore biosynthesis. Proteins placed by automatic annotation (unreviewed entries).

Other members. Genes: MSMEG_0019 (A0QNF1), MSMEG_0400 (A0QPH5), MSMEG_2128 (A0QU98), MSMEG_3715 (A0QYM8), MSMEG_4510 (A0R0U4), MSMEG_4511 (A0R0U5), MSMEG_4515 (A0R0U9), MSMEG_0402 (Q3L891), mps1 (Q3L892)
